Organism: Aquilegia oxysepala
Source: MapMan bin assignment (PLAZA 5.0)

Genes assigned to this bin (1):
- Aqoxy7G00567

MapMan bin: RNA processing > organelle machinery > pre-mRNA splicing > mitochondrial RNA splicing > group-II intron splicing > splicing factor (MISF74)
Identifier: 16.11.4.2.1.12
Parent bin: RNA processing > organelle machinery > pre-mRNA splicing > mitochondrial RNA splicing > group-II intron splicing
